CTP biosynthesis via de novo pathway in Carboxydocella thermautotrophica

Class: Pyrimidine metabolism. Proteins placed by automatic annotation (unreviewed entries).

Sub-pathway: UDP from UMP (UMPK route)
Step 1 of 1: UMP kinase (EC 2.7.4.22). Genes: pyrH (CFE_1559, A0A2R4N123)
  UMP + ATP = UDP + ADP [RHEA:24400]

Sub-pathway: CTP from UDP
Step 2 of 2: CTP synthase (glutamine hydrolyzing) (EC 6.3.4.2). Genes: pyrG (CFE_0312, A0A2R4MXP4)
  UTP + L-glutamine + ATP + H2O = CTP + L-glutamate + ADP + phosphate + 2 H(+) [RHEA:26426]
  UTP + NH4(+) + ATP = CTP + ADP + phosphate + 2 H(+) [RHEA:16597]
  L-glutamine + H2O = L-glutamate + NH4(+) [RHEA:15889]
